AGORA2 Streptococcus sp I P16: Tyrosine metabolism
Organism: Streptococcus sp I P16
3 reactions and 2 genes.

reaction | equation | compartment | EC | gene rule | PMID
PPND: prephenate dehydrogenase | NAD+ + Prephenate -> 3-(4-hydroxyphenyl)pyruvate + CO2 + NADH | cytosol | 1.3.1.12 | 1156433.4.peg.1033 | -
TYRTA: Tyrosine Transaminase | 2-Oxoglutarate + L-tyrosine <-> 3-(4-hydroxyphenyl)pyruvate + L-glutamate | cytosol | 2.6.1.1, 2.6.1.5, 2.6.1.57, 2.6.1.9 | 1156433.4.peg.1839 | -
PPND2: PrephenateNADP+ oxidoreductase(decarboxylating) | NADP+ + Prephenate -> 3-(4-hydroxyphenyl)pyruvate + CO2 + NADPH | cytosol | 1.3.1.13 | 1156433.4.peg.1033 | -